Pathway: Purine metabolism - Thermococcus paralvinellae
KEGG pathway ths00230
Organism: Thermococcus paralvinellae (Prokaryotes > Archaea > Methanobacteriota > Thermococcus)
Projected from a reference pathway through KEGG orthologs, so not all of it need apply to this organism.
Class: Metabolism > Nucleotide metabolism

[Adenine ribonucleotide biosynthesis, IMP => ADP,ATP (module M00049, complete in this genome)]
(1) IMP => N6-(1,2-Dicarboxyethyl)-AMP. GTP + IMP + L-Aspartate <=> GDP + Orthophosphate + N6-(1,2-Dicarboxyethyl)-AMP (R01135, EC 6.3.4.4). Catalysed by adenylosuccinate synthase: TES1_1142.
(2) N6-(1,2-Dicarboxyethyl)-AMP => AMP. N6-(1,2-Dicarboxyethyl)-AMP <=> Fumarate + AMP (R01083, EC 4.3.2.2). Catalysed by adenylosuccinate lyase: TES1_1077.
(3) AMP <=> ADP. ATP + AMP <=> 2 ADP (R00127, EC 2.7.4.3). Catalysed by adenylate kinase: TES1_0216, TES1_0607, TES1_0049; adenylate kinase: TES1_0954.
(4) ADP <=> ATP. ATP + NDP <=> ADP + Nucleoside triphosphate (R00331, EC 2.7.4.6). Catalysed by nucleoside-diphosphate kinase: TES1_1173.

[Guanine ribonucleotide biosynthesis, IMP => GDP,GTP (module M00050, partly present)]
(1) IMP => Xanthosine 5'-phosphate. IMP + NAD+ + H2O <=> Xanthosine 5'-phosphate + NADH + H+ (R01130, EC 1.1.1.205). Catalysed by IMP dehydrogenase: TES1_1991.
(2) Xanthosine 5'-phosphate => GMP. ATP + Xanthosine 5'-phosphate + Ammonia <=> AMP + Diphosphate + GMP (R01230, EC 6.3.5.2). Catalysed by GMP synthase (glutamine-hydrolysing): TES1_1980, TES1_1981. Alternatively: ATP + Xanthosine 5'-phosphate + L-Glutamine + H2O <=> AMP + Diphosphate + GMP + L-Glutamate (R01231, EC 6.3.5.2). Catalysed by GMP synthase (glutamine-hydrolysing): TES1_1980, TES1_1981.
(3) GMP <=> GDP. Reaction R00332. No gene is listed for this step.
(4) GDP <=> GTP. ATP + GDP <=> ADP + GTP (R00330, EC 2.7.4.6). Catalysed by nucleoside-diphosphate kinase: TES1_1173.

[Deoxyribonucleotide biosynthesis, ADP/GDP/CDP/UDP => dATP/dGTP/dCTP/dUTP (module M00053, partly present)]
(1) ADP => dADP. dADP + Thioredoxin disulfide + H2O <=> Thioredoxin + ADP (R02017, EC 1.17.4.1). Catalysed by ribonucleoside-diphosphate reductase alpha chain: TES1_0017.
(2) dADP <=> dATP. ATP + dADP <=> ADP + dATP (R01137, EC 2.7.4.6). Catalysed by nucleoside-diphosphate kinase: TES1_1173.
(3) New starting compound: GDP => dGDP. dGDP + Thioredoxin disulfide + H2O <=> GDP + Thioredoxin (R02019, EC 1.17.4.1). Catalysed by ribonucleoside-diphosphate reductase alpha chain: TES1_0017.
(4) dGDP <=> dGTP. ATP + dGDP <=> ADP + dGTP (R01857, EC 2.7.4.6). Catalysed by nucleoside-diphosphate kinase: TES1_1173.
(5) New starting compound: CDP => dCDP. dCDP + Thioredoxin disulfide + H2O <=> Thioredoxin + CDP (R02024, EC 1.17.4.1). Catalysed by ribonucleoside-diphosphate reductase alpha chain: TES1_0017.
(6) dCDP => dCTP. ATP + dCDP <=> ADP + dCTP (R02326, EC 2.7.4.6). Catalysed by nucleoside-diphosphate kinase: TES1_1173.
(7) New starting compound: UDP => dUDP. dUDP + Thioredoxin disulfide + H2O <=> Thioredoxin + UDP (R02018, EC 1.17.4.1). Catalysed by ribonucleoside-diphosphate reductase alpha chain: TES1_0017.
(8) dUDP => dUTP. ATP + dUDP <=> ADP + dUTP (R02331, EC 2.7.4.6). Catalysed by nucleoside-diphosphate kinase: TES1_1173.

[Further reactions]
1-(5-Phospho-D-ribosyl)-5-amino-4-imidazolecarboxylate <=> 1-(5'-Phosphoribosyl)-5-amino-4-(N-succinocarboxamide)-imidazole. ATP + 1-(5-Phospho-D-ribosyl)-5-amino-4-imidazolecarboxylate + L-Aspartate <=> ADP + Orthophosphate + 1-(5'-Phosphoribosyl)-5-amino-4-(N-succinocarboxamide)-imidazole (R04591, EC 6.3.2.6). Catalysed by phosphoribosylaminoimidazole-succinocarboxamide synthase: TES1_1984.
1-(5'-Phosphoribosyl)-5-amino-4-(N-succinocarboxamide)-imidazole <=> 1-(5'-Phosphoribosyl)-5-amino-4-imidazolecarboxamide. 1-(5'-Phosphoribosyl)-5-amino-4-(N-succinocarboxamide)-imidazole <=> Fumarate + 1-(5'-Phosphoribosyl)-5-amino-4-imidazolecarboxamide (R04559, EC 4.3.2.2). Catalysed by adenylosuccinate lyase: TES1_1077.
1-(5'-Phosphoribosyl)-5-formamido-4-imidazolecarboxamide <=> IMP. IMP + H2O <=> 1-(5'-Phosphoribosyl)-5-formamido-4-imidazolecarboxamide (R01127, EC 3.5.4.10). Catalysed by IMP cyclohydrolase: TES1_1986.
IMP => Inosine. IMP + H2O <=> Inosine + Orthophosphate (R01126, EC 3.1.3.5). Catalysed by 5'/3'-nucleotidase: TES1_0665.
AMP => Adenosine. AMP + H2O <=> Adenosine + Orthophosphate (R00183, EC 3.1.3.5). Catalysed by 5'/3'-nucleotidase: TES1_0665.
GMP => Guanosine. GMP + H2O <=> Guanosine + Orthophosphate (R01227, EC 3.1.3.5). Catalysed by 5'/3'-nucleotidase: TES1_0665.
Guanosine <=> Guanine. Guanosine + Orthophosphate <=> Guanine + alpha-D-Ribose 1-phosphate (R02147, EC 2.4.2.15). Catalysed by guanosine phosphorylase: TES1_0338.
D-Ribose 5-phosphate => 5-Phospho-alpha-D-ribose 1-diphosphate. ATP + D-Ribose 5-phosphate <=> AMP + 5-Phospho-alpha-D-ribose 1-diphosphate (R01049, EC 2.7.6.1). Catalysed by ribose-phosphate pyrophosphokinase: TES1_1015.
dAMP <=> dADP. ATP + dAMP <=> ADP + dADP (R01547, EC 2.7.4.3). Catalysed by adenylate kinase: TES1_0216, TES1_0607, TES1_0049; adenylate kinase: TES1_0954.
dAMP <=> Deoxyadenosine. dAMP + H2O <=> Deoxyadenosine + Orthophosphate (R02088, EC 3.1.3.5). Catalysed by 5'/3'-nucleotidase: TES1_0665.
AMP => Adenine. AMP + Orthophosphate <=> Adenine + D-Ribose 1,5-bisphosphate (R10836, EC 2.4.2.57). Catalysed by AMP phosphorylase: TES1_1098.
Xanthosine 5'-phosphate => Xanthosine. Xanthosine 5'-phosphate + H2O <=> Xanthosine + Orthophosphate (R02719, EC 3.1.3.5). Catalysed by 5'/3'-nucleotidase: TES1_0665.
Carbamoyl phosphate => HCO3- + Ammonia. ATP + Ammonia + HCO3- <=> ADP + Carbamoyl phosphate + H2O (R00150, EC 2.7.2.2). Catalysed by carbamate kinase: TES1_1783.
ADP => P1,P4-Bis(5'-adenosyl)tetraphosphate. ADP + ATP <=> Orthophosphate + P1,P4-Bis(5'-adenosyl)tetraphosphate (R00126, EC 2.7.7.53). Catalysed by ATP adenylyltransferase: TES1_0153, TES1_1655.
ATP => ADP. ATP + H2O <=> ADP + Orthophosphate (R00086, EC 3.6.1.15). Catalysed by nucleoside-triphosphatase: TES1_0642, TES1_0083.
ATP => 3',5'-Cyclic AMP. ATP <=> 3',5'-Cyclic AMP + Diphosphate (R00089, EC 4.6.1.1). Catalysed by adenylate cyclase, class 2: TES1_0776, TES1_0392.
ATP => dATP. ATP + Formate <=> dATP + CO2 + H2O (R11634, EC 1.1.98.6). Catalysed by ribonucleoside-triphosphate reductase (formate): TES1_1996.
dGTP => dGMP. dGTP + H2O <=> dGMP + Diphosphate (R01855, EC 3.6.1.-). Catalysed by XTP/dITP diphosphohydrolase: TES1_1815.
dGMP <=> Deoxyguanosine. dGMP + H2O <=> Deoxyguanosine + Orthophosphate (R01968, EC 3.1.3.5). Catalysed by 5'/3'-nucleotidase: TES1_0665.
N6-Succino-2-amino-2'-deoxyadenylate => dZMP. N6-Succino-2-amino-2'-deoxyadenylate <=> dZMP + Fumarate (R12851, EC 4.3.2.2). Catalysed by adenylosuccinate lyase: TES1_1077.
dZDP => dZTP. dZDP + ATP <=> dZTP + ADP (R12853, EC 2.7.4.6). Catalysed by nucleoside-diphosphate kinase: TES1_1173.
GTP => 3',5'-Cyclic GMP. GTP <=> 3',5'-Cyclic GMP + Diphosphate (R00434, EC 4.6.1.1). Catalysed by adenylate cyclase, class 2: TES1_0776, TES1_0392.
GTP => dGTP. GTP + Formate <=> dGTP + CO2 + H2O (R11633, EC 1.1.98.6). Catalysed by ribonucleoside-triphosphate reductase (formate): TES1_1996.
ITP => IDP. ITP + H2O <=> IDP + Orthophosphate (R00719, EC 3.6.1.73). Catalysed by inosine/xanthosine triphosphatase: TES1_0037.
IDP <=> ITP. ATP + IDP <=> ADP + ITP (R00722, EC 2.7.4.6). Catalysed by nucleoside-diphosphate kinase: TES1_1173.
ITP => IMP. ITP + H2O <=> IMP + Diphosphate (R00720, EC 3.6.1.66). Catalysed by XTP/dITP diphosphohydrolase: TES1_1815.
alpha-D-Ribose 1-phosphate <=> D-Ribose 5-phosphate (R01057, EC 5.4.2.2, 5.4.2.7). Catalysed by phosphomannomutase / phosphoglucomutase: TES1_0134; phosphopentomutase: TES1_1665.
XTP => Xanthosine 5'-phosphate. XTP + H2O <=> Xanthosine 5'-phosphate + Diphosphate (R02720, EC 3.6.1.66). Catalysed by XTP/dITP diphosphohydrolase: TES1_1815.
dIDP <=> dITP. ATP + dIDP <=> ADP + dITP (R03530, EC 2.7.4.6). Catalysed by nucleoside-diphosphate kinase: TES1_1173.
dITP => 2'-Deoxyinosine 5'-phosphate. dITP + H2O <=> 2'-Deoxyinosine 5'-phosphate + Diphosphate (R03531, EC 3.6.1.66). Catalysed by XTP/dITP diphosphohydrolase: TES1_1815.
3'-AMP => Adenosine. 3'-AMP + H2O <=> Adenosine + Orthophosphate (R01562, EC 3.1.3.6). Catalysed by 5'/3'-nucleotidase: TES1_0665.
Guanosine 3'-phosphate => Guanosine. Guanosine 3'-phosphate + H2O <=> Guanosine + Orthophosphate (R02148, EC 3.1.3.6). Catalysed by 5'/3'-nucleotidase: TES1_0665.
Sulfate => Adenylyl sulfate. ATP + Sulfate <=> Diphosphate + Adenylyl sulfate (R00529, EC 2.7.7.4). Catalysed by sulfate adenylyltransferase: TES1_2007.
Adenylyl sulfate => 3'-Phosphoadenylyl sulfate. ATP + Adenylyl sulfate <=> ADP + 3'-Phosphoadenylyl sulfate (R00509, EC 2.7.1.25). Catalysed by adenylylsulfate kinase: TES1_2012.
Adenylyl sulfate => P1,P4-Bis(5'-adenosyl)tetraphosphate. Adenylyl sulfate + ATP <=> Sulfate + P1,P4-Bis(5'-adenosyl)tetraphosphate (R01618, EC 2.7.7.53). Catalysed by ATP adenylyltransferase: TES1_0153, TES1_1655.

[Modules complete in this genome]
Adenine ribonucleotide biosynthesis, IMP => ADP,ATP (M00049)
PRPP biosynthesis, ribose-5P => PRPP (M00005)
Pentose bisphosphate pathway (nucleoside degradation), archaea, nucleoside/NMP => 3-PGA/glycerone phosphate (M00968)
